Organism: Helianthus annuus
Source: MapMan bin assignment (PLAZA 5.0)

Genes assigned to this bin (2):
- HanXRQChr06g0166421
- HanXRQChr17g0534691

MapMan bin: Protein translocation > endoplasmic reticulum > co-translational insertion system > SRP (signal recognition particle) complex > component SRP19
Identifier: 23.3.1.1.1
Parent bin: Protein translocation > endoplasmic reticulum > co-translational insertion system > SRP (signal recognition particle) complex
